Pathway: Efferocytosis - Lactuca sativa (garden lettuce)
KEGG pathway lsv04148
Organism: Lactuca sativa (garden lettuce) (Eukaryotes > Plants > Eudicots > Daisy family)
Derived from the reference map by orthology, which does not show that the pathway is active here.
Class: Cellular Processes > Transport and catabolism

Interactions and regulation (reference wiring, genes placed by orthology)
* Key: -> activation, -| inhibition, => induced expression, =| repressed expression, --- binding, -+- dissociation, ..> indirect effect, -/- lost interaction, ... state change.
* LOC111898338 group (LOC111898338, LOC111909773, LOC111915425, LOC111915668, LOC111918896, LOC111887958) --- LOC111907359 group (LOC111907359, LOC111893509, LOC111884959, LOC111913379, LOC111912086)
* LOC111898338 group ... Phosphatidylserine
* MKK6 phosphorylates LOC111882592/LOC111886575
* LOC111882592/LOC111886575 => ECA3 (indirect effect)
* ARA6/LOC111898939/LOC111916033 --- SETH5 group (SETH5, VCL1, ATVPS33, 111898615 [VPS3], LOC111888196, LOC111895450, LOC111895561, LOC111914490)
* S-Adenosyl-L-methionine -> LOC111884521
* LOC111884521 -| IBR5 (indirect effect)
* IBR5 -| LOC111882592/LOC111886575
* LOC111917078 group (LOC111917078, LOC111876689, LOC111880658, LOC111884131, LOC111885988) ... L-Arginine
* VCL1 group (VCL1, ATVPS33, EMB2754, VPS41, LOC111888196, LOC111895450, LOC111895561, LOC111914490, LOC111909160) --- RABG3A group (RABG3A, 111918478 [RAB7A], 111918545 [RAB7A], 111918612 [RAB7A], 111910268 [RAB7A], 111885872 [RAB7A], 111886635 [RAB7A])

Genes
* LOC111892409 (111892409): sphingosine kinase 2 [K04718; EC 2.7.1.91]
* LOC111879136 (111879136): sphingosine kinase 2 isoform X1 [K04718; EC 2.7.1.91]
* LOC111882592 (111882592): mitogen-activated protein kinase homolog NTF6 isoform X1 [K04371; EC 2.7.11.24]
* LOC111886575 (111886575): mitogen-activated protein kinase homolog NTF6 [K04371; EC 2.7.11.24]
* MKK6 (111888070): mitogen-activated protein kinase kinase 6 isoform X2 [K04368; EC 2.7.12.2]
* LOC111884521 (111884521): PWWP domain-containing protein 1 [K17398; EC 2.1.1.37]
* ECA3 (111896562): calcium-transporting ATPase 3, endoplasmic reticulum-type isoform X1 [K05853; EC 7.2.2.10]
* IBR5 (111878861): protein-tyrosine-phosphatase IBR5 [K04459; EC 3.1.3.16, 3.1.3.48]
* LOC111898338 (111898338): phospholipid-transporting ATPase 1 [K14802; EC 7.6.2.1]
* LOC111909773 (111909773): phospholipid-transporting ATPase 3 [K14802; EC 7.6.2.1]
* LOC111915425 (111915425): phospholipid-transporting ATPase 3 [K14802; EC 7.6.2.1]
* LOC111915668 (111915668): phospholipid-transporting ATPase 1 [K14802; EC 7.6.2.1]
* LOC111918896 (111918896): phospholipid-transporting ATPase 1 [K14802; EC 7.6.2.1]
* LOC111887958 (111887958): phospholipid-transporting ATPase 1-like [K14802; EC 7.6.2.1]
* LOC111907359 (111907359): ALA-interacting subunit 5 [K26935]
* LOC111893509 (111893509): putative ALA-interacting subunit 2 isoform X1 [K26935]
* LOC111884959 (111884959): ALA-interacting subunit 1 [K26935]
* LOC111913379 (111913379): ALA-interacting subunit 3 [K26935]
* LOC111912086 (111912086): ALA-interacting subunit 5 [K26935]
* 111899628: rac-like GTP-binding protein 5 [K04392]
* 111915286: rac-like GTP-binding protein RAC1 [K04392]
* 111915451: rac-like GTP-binding protein RHO1 [K04392]
* 111908715: rac-like GTP-binding protein ARAC7 [K04392]
* RAC6 (111902582): rac-like GTP-binding protein RHO1 [K04392]
* 111902618: rac-like GTP-binding protein 3 [K04392]
* 111911320: rac-like GTP-binding protein RAC2 [K04392]
* 111901377: rac-like GTP-binding protein RAC13 [K04392]
* 111881274: rac-like GTP-binding protein ARAC1 [K04392]
* 111883879: rac-like GTP-binding protein ARAC7 [K04392]
* 111885675: rac-like GTP-binding protein RAC2 [K04392]
* LOC111878894 (111878894): calreticulin [K08057]
* LOC111878895 (111878895): calreticulin [K08057]
* CRT3 (111882182): calreticulin-3 [K08057]
* LOC111898939 (111898939): ras-related protein Rab5 [K07887, K07889]
* LOC111916033 (111916033): ras-related protein RHN1 [K07887, K07889]
* ARA6 (111913233): ras-related protein RABF1 [K07887, K07889]
* 111898615: vacuolar sorting protein 3 isoform X1 [K20177]
* SETH5 (111902037): uncharacterized protein LOC111902037 isoform X1 [K20178]
* LOC111888196 (111888196): vacuolar protein-sorting-associated protein 11 homolog isoform X1 [K20179]
* LOC111895450 (111895450): vacuolar protein-sorting-associated protein 11 homolog [K20179]
* LOC111895561 (111895561): vacuolar protein-sorting-associated protein 11 homolog [K20179]
* VCL1 (111906632): protein VACUOLELESS1 [K20180]
* LOC111914490 (111914490): vacuolar sorting protein 18 [K20181]
* ATVPS33 (111920703): vacuolar protein-sorting-associated protein 33 homolog [K20182]
* LOC111909160 (111909160): vacuolar sorting protein 39 [K20183]
* EMB2754 (111885811): vacuolar sorting protein 39 [K20183]
* VPS41 (111897822): vacuolar protein sorting-associated protein 41 homolog [K20184]
* RABG3A (111914815): ras-related protein Rab7 [K07897; EC 3.6.5.2]
* 111918478: ras-related protein Rab7 [K07897; EC 3.6.5.2]
* 111918545: ras-related protein Rab7 [K07897; EC 3.6.5.2]
* 111918612: ras-related protein Rab7 [K07897; EC 3.6.5.2]
* 111910268: ras-related protein Rab7 [K07897; EC 3.6.5.2]
* 111885872: ras-related protein Rab7 isoform X1 [K07897; EC 3.6.5.2]
* 111886635: ras-related protein Rab7 [K07897; EC 3.6.5.2]
* LOC111917078 (111917078): uncharacterized protein LOC111917078 [K23678]
* LOC111876689 (111876689): seven transmembrane protein 1 [K23678]
* LOC111880658 (111880658): uncharacterized protein LOC111880658 [K23678]
* LOC111884131 (111884131): uncharacterized protein LOC111884131 [K23678]
* LOC111885988 (111885988): uncharacterized protein LOC111885988 [K23678]
* 111907002: arginase 1, mitochondrial [K01476; EC 3.5.3.1]
* 111915005: cytochrome b-c1 complex subunit Rieske-4, mitochondrial [K00411; EC 7.1.1.8]
* 111912342: cytochrome b-c1 complex subunit Rieske-4, mitochondrial [K00411; EC 7.1.1.8]
* LOC111921460 (111921460): triacylglycerol lipase 2 [K01052; EC 3.1.1.13]
* LOC111904979 (111904979): triacylglycerol lipase 2 [K01052; EC 3.1.1.13]
* LOC111880226 (111880226): triacylglycerol lipase 1 [K01052; EC 3.1.1.13]
* LOC111878843 (111878843): triacylglycerol lipase 2 [K01052; EC 3.1.1.13]
* LOC111880232 (111880232): triacylglycerol lipase 1 [K01052; EC 3.1.1.13]
